External stimuli response > temperature > cold response > cold-responsive mRNA chaperone (CSD)
Quercus lobata, MapMan bin assignment (PLAZA 5.0)

Identifier: 26.4.3.2
Parent bin: External stimuli response > temperature > cold response

Genes assigned to this bin (2):
- LOC115960330 (cold shock protein 2-like)
- LOC115969597 (glycine-rich protein 2-like)
